MapMan bin: Chromatin organisation > nucleosome remodeling > ETL1 chromatin remodeling complex
Species: Asparagus officinalis
Database: MapMan bin assignment (PLAZA 5.0)
Identifier: 12.4.6
Parent bin: Chromatin organisation > nucleosome remodeling
Child terms with annotated genes: Chromatin organisation > nucleosome remodeling > ETL1 chromatin remodeling complex > ATPase component Etl1 (1)

Chromatin organisation > nucleosome remodeling > ETL1 chromatin remodeling complex > ATPase component Etl1 (1):
- evm.TU.AsparagusV1_10.1785.V1.1
